Organism: Mycobacterium leprae TN, genome GCF_000195855.1 (Actinomycetota); 2 of 5 orthologous groups of one pathway present.

- XapA, Purine nucleoside phosphorylase (COG0005; EC 2.4.2.1): ML_RS03575 (WP_010907886.1, 268 aa)
- HptA, Hypoxanthine-guanine phosphoribosyltransferase (COG0634; EC 2.4.2.8): ML_RS01085 (WP_041323640.1, 203 aa)
Not found in this genome: DeoD (COG0813), Apt (COG0503), Hpt1 (COG2236)

Pathway or system: Purine salvage.
